# Maturity onset diabetes of the young - Vicugna pacos (alpaca)
KEGG pathway vpc04950
Organism: Vicugna pacos (alpaca) (Eukaryotes > Animals > Mammals > Artiodactyla)
The steps and any description are KEGG's general ones. This genome's genes are matched to them by orthology.
Class: Human Diseases > Endocrine and metabolic disease

## Interactions and regulation (reference wiring, genes placed by orthology)
* Key: -> activation, -| inhibition, => induced expression, =| repressed expression, --- binding, -+- dissociation, ..> indirect effect, -/- lost interaction, ... state change.
* HHEX ..> PDX1/102526624 [IPF1]
* PDX1/102526624 [IPF1] => NR5A2
* MNX1 ..> PDX1/102526624 [IPF1]
* ONECUT1 => PDX1/102526624 [IPF1]
* ONECUT1 => HNF1B; NEUROG3
* NEUROG3 => PAX6; PAX4; NEUROD1
* HES1 -| NEUROG3
* PAX6 => PDX1/102526624 [IPF1]; IAPP; GCK; INS
* PDX1/102526624 [IPF1] => NKX6-1; HNF4A
* HNF4A => PKLR; SLC2A2
* HNF1A => HNF4A; HNF4G; FOXA3
* NEUROD1 => INS; GCK; IAPP

## Genes
* INS (116285510): insulin [K04526]
* HES1 (102529913): transcription factor HES-1 [K06054]
* HNF4A (102537546): hepatocyte nuclear factor 4-alpha isoform X7 [K07292]
* SLC2A2 (102540787): solute carrier family 2, facilitated glucose transporter member 2 isoform X1 [K07593]
* 102526624: insulin promoter factor 1 [K07594]
* PDX1 (116283274): insulin promoter factor 1 [K07594]
* HHEX (102532298): homeobox protein HEX [K08024]
* MNX1 (102532205): homeobox protein HB9 [K08025]
* ONECUT1 (102525613): one cut domain, family member 1 (hepatocyte nuclear factor 6) [K08026]
* NR5A2 (102527687): nuclear receptor subfamily 5 group A member 2 [K08027]
* NEUROG3 (102539437): neurogenin 3 [K08028]
* NKX6-1 (102541089): homeobox protein Nkx-6.1 [K08030]
* PAX6 (102527521): paired box protein 6 [K08031]
* PAX4 (102534822): paired box protein 4 [K08032]
* NEUROD1 (102539917): neurogenic differentiation factor 1 [K08033]
* HNF1B (102534288): transcription factor 2, hepatocyte nuclear factor 1-beta [K08034]
* HNF1A (102528260): transcription factor 1, hepatocyte nuclear factor 1-alpha [K08036]
* HNF4G (102539155): hepatocyte nuclear factor 4-gamma [K08037]
* FOXA3 (102535758): forkhead box protein A3, hepatocyte nuclear factor 3-gamma [K08038]
* IAPP (116276861): LOW QUALITY PROTEIN: islet amyloid polypeptide [K08039]
* BHLHA15 (102542483): class A basic helix-loop-helix protein 15 [K08040]
* PKLR (102542351): pyruvate kinase PKLR isoform X2 [K12406; EC 2.7.1.40]
* GCK (102535882): LOW QUALITY PROTEIN: hexokinase-4 [K12407; EC 2.7.1.2]
* RFX6 (102533338): regulatory factor X 6 [K19521]
